Organism: Sus scrofa

Inferred computationally, by protein orthology, from the curated human pathway; names of forms and residue numbers follow that pathway's proteins.

Steps in order:

1. MAP2K2 binds MAPK1
Reaction: MAPK1 + p-S,T-MAP2K2 → p-S,T-MAP2K2:MAPK1
Takes place in: cytosol
Activated by: IL6:Tyrosine phosphorylated hexameric IL-6 receptor:Activated JAKs:p-Y546,Y584-PTPN11 [plasma membrane]
Where:
  p-S,T-MAP2K2: with O-phospho-L-serine, O-phospho-L-threonine
  p-S,T-MAP2K2:MAPK1 = complex of MAPK1, p-S,T-MAP2K2
  IL6:Tyrosine phosphorylated hexameric IL-6 receptor:Activated JAKs:p-Y546,Y584-PTPN11 = complex of p-Y542,Y580-PTPN11, Tyrosine phosphorylated IL6 receptor hexamer:Activated JAKs
  p-Y542,Y580-PTPN11: with O4'-phospho-L-tyrosine at 542, O4'-phospho-L-tyrosine at 580
  Tyrosine phosphorylated IL6 receptor hexamer:Activated JAKs = complex of 2 IL6:IL6RA:Tyrosine phosphorylated IL6RB:Activated JAKs
  IL6:IL6RA:Tyrosine phosphorylated IL6RB:Activated JAKs = any of IL6:IL6RA:Tyrosine phosphorylated IL6RB:Activated JAKs, IL6:sIL6R:Tyrosine phosphorylated IL6ST:Activated JAKs
  IL6:sIL6R:Tyrosine phosphorylated IL6ST:Activated JAKs = complex of Tyrosine phosphorylated IL6ST:Activated JAKs, IL6:IL6R-2
  Tyrosine phosphorylated IL6ST:Activated JAKs = complex of phospho-IL6ST, Activated JAK1, JAK2, TYK2
  phospho-IL6ST: with O4'-phospho-L-tyrosine at 767, O4'-phospho-L-tyrosine at 814, O4'-phospho-L-tyrosine at 905, O4'-phospho-L-tyrosine at 915, O4'-phospho-L-tyrosine at 759
  Activated JAK1, JAK2, TYK2 = any of p-Y1034-JAK1, p-Y1007-JAK2, p-Y1054-TYK2
  p-Y1034-JAK1: with O4'-phospho-L-tyrosine at 1034
  p-Y1007-JAK2: with O4'-phospho-L-tyrosine at 1007
  p-Y1054-TYK2: with O4'-phospho-L-tyrosine at 1054
  IL6:IL6R-2 = complex of IL6R-2, IL6
References, PMID: 8388392
Next: step 2

2. MAP2K2 phosphorylates MAPK1
Reaction: p-S,T-MAP2K2:MAPK1 + 2 ATP → p-S,T-MAP2K2:p-T,Y-MAPK1 + 2 ADP
Takes place in: cytosol
Catalysed by: p-S,T-MAP2K2:MAPK1, protein serine/threonine kinase activity (active unit: p-S,T-MAP2K2) (EC 2.7.11.-)
Where:
  p-S,T-MAP2K2:p-T,Y-MAPK1 = complex of p-T185,Y187-MAPK1, p-S,T-MAP2K2
  p-T185,Y187-MAPK1: with O-phospho-L-threonine at 185, O4'-phospho-L-tyrosine at 187
References, PMID: 8388392, 22177953, 8131746
Next: step 3

3. Dissociation of p-T,Y-MAPK1:p-S,T-MAP2K2
Reaction: p-S,T-MAP2K2:p-T,Y-MAPK1 → p-T185,Y187-MAPK1 + p-S,T-MAP2K2
Takes place in: cytosol
References, PMID: 8131746
Leads on, in another pathway, to: p-T,Y MAPKs dimerize

Genes (9): IL6, IL6R, IL6ST, JAK1, JAK2, MAP2K2, MAPK1, PTPN11, TYK2

Pathway: MAPK1 (ERK2) activation
Reactome R-SSC-112411; GO: ERK1 and ERK2 cascade (GO:0070371)

Parent pathway: RAF-independent MAPK1/3 activation

References, PMID: 22177953, 22569528, 8131746, 15543157